# Arabinogalactan biosynthesis - Mycobacterium - Mycobacterium liflandii
KEGG pathway mli00572
Organism: Mycobacterium liflandii (Prokaryotes > Bacteria > Actinomycetota > Mycobacterium)
The steps and any description are KEGG's general ones. This genome's genes are matched to them by orthology.
Class: Metabolism > Glycan biosynthesis and metabolism

Just like lipoarabinomannan (map00571), arabinogalactan (AG) is a major heteropolysaccharide found on the mycobacterium cell wall. AG consists of a linear galactan chain of galactofuranosyl (Galf) residues covalently connected to peptidoglycan (PG), with branches of three similar arabinan chains comprising arabinofuranosyl (Araf) residues. The non-reducing ends of arabinans are often covalently attached to the long fatty acids of mycolic acids. Thus, the covalently linked network of PG and mycolylated AG, termed the mycolyl-arabinogalactan-peptidoglycan (mAGP) complex, forms an exceptionally robust cell wall and provides a permeability barrier to antibiotics.

Galactofuranan biosynthesis, decaprenyl phosphate + UDP-GlcNAc (+ dTDP-Rha/UDP-Galf) => GL-5 (module M00888, complete in this genome)
1) Decaprenol phosphate + UDP-N-acetyl-D-glucosamine => GlcNAc-pyrophosphoryldecaprenol. UDP-N-acetyl-D-glucosamine + Decaprenol phosphate <=> UMP + GlcNAc-pyrophosphoryldecaprenol (R12075, EC 2.7.8.35). Catalysed by UDP-GlcNAc:undecaprenyl-phosphate/decaprenyl-phosphate GlcNAc-1-phosphate transferase: rfe (MULP_04260).
2) GlcNAc-pyrophosphoryldecaprenol + dTDP-L-rhamnose => Rhamnosyl-N-acetyl-glucosaminyl-decaprenyl diphosphate. dTDP-L-rhamnose + GlcNAc-pyrophosphoryldecaprenol <=> dTDP + Rhamnosyl-N-acetyl-glucosaminyl-decaprenyl diphosphate (R12077, EC 2.4.1.289). Catalysed by N-acetylglucosaminyl-diphospho-decaprenol L-rhamnosyltransferase: wbbL (MULP_01437).
3) Rhamnosyl-N-acetyl-glucosaminyl-decaprenyl diphosphate + UDP-alpha-D-galactofuranose => Glycolipid 3. UDP-alpha-D-galactofuranose + Rhamnosyl-N-acetyl-glucosaminyl-decaprenyl diphosphate <=> UDP + Glycolipid 3 (R12078, EC 2.4.1.287). Catalysed by rhamnopyranosyl-N-acetylglucosaminyl-diphospho-decaprenol beta-1,3/1,4-galactofuranosyltransferase: MULP_05611.
4) Glycolipid 3 => Glycolipid 4. UDP-alpha-D-galactofuranose + Glycolipid 3 <=> UDP + Glycolipid 4 (R12079, EC 2.4.1.287). Catalysed by rhamnopyranosyl-N-acetylglucosaminyl-diphospho-decaprenol beta-1,3/1,4-galactofuranosyltransferase: MULP_05611.
5) Glycolipid 4 => Glycolipid 5. UDP-alpha-D-galactofuranose + Glycolipid 4 <=> UDP + Glycolipid 5 (R12080, EC 2.4.1.288). Catalysed by galactofuranosylgalactofuranosylrhamnosyl-N-acetylglucosaminyl-diphospho-decaprenol beta-1,5/1,6-galactofuranosyltransferase: glfT (MULP_05651).

Further reactions
  AGP + Trehalose monomycolate => mAGP. Trehalose monomycolate + AGP <=> alpha,alpha-Trehalose + mAGP (R13278, EC 2.3.1.-). Catalysed by diacylglycerol O-acyltransferase / trehalose O-mycolyltransferase / mycolyltransferase Ag85: fbpC (MULP_00305), fbpB (MULP_02535), fbpC_2 (MULP_04773), fbpA (MULP_05647).

Other genes on the map
  embA (MULP_05634): arabinosyltransferase A [K11385; EC 2.4.2.-]
  embB (MULP_05635): arabinosyltransferase B [K11386; EC 2.4.2.-]
  aftA (MULP_05632): Arabinofuranosyltransferase N terminal [K13686; EC 2.4.2.46]
  MULP_02217: conserved transmembrane protein [K16647; EC 2.4.2.47]
  MULP_01435: transcriptional regulator LytR family [K27775]

Modules complete in this genome
  Galactofuranan biosynthesis, decaprenyl phosphate + UDP-GlcNAc (+ dTDP-Rha/UDP-Galf) => GL-5 (M00888)
